Organism: Halolamina pelagica. Proteins placed by automatic annotation (unreviewed entries).

Sub-pathway: D-glyceraldehyde 3-phosphate and glycerone phosphate from D-glucose
Step 2 of 4: glucose-6-phosphate isomerase (EC 5.3.1.9). Genes: pgi (SY89_00785, A0A0P7GN65), pgi (SAMN05216277_103163, A0A1I5PXV8)
  alpha-D-glucose 6-phosphate = beta-D-fructose 6-phosphate [RHEA:11816]

Sub-pathway: D-glyceraldehyde 3-phosphate from glycerone phosphate
Step 1 of 1: triose-phosphate isomerase (EC 5.3.1.1). Genes: tpiA (SY89_02011, A0A0P7I2Y7), tpiA (SAMN05216277_102359, A0A1I5P6V3)
  D-glyceraldehyde 3-phosphate = dihydroxyacetone phosphate [RHEA:18585]

Sub-pathway: pyruvate from D-glyceraldehyde 3-phosphate
Step 1 of 5: glyceraldehyde-3-phosphate dehydrogenase (phosphorylating) (EC 1.2.1.12); glyceraldehyde-3-phosphate dehydrogenase (NAD(P)(+)) (phosphorylating) (EC 1.2.1.59). Genes: gap (SY89_01263, A0A0P7GAS8), gap (SAMN05216277_1045, A0A1I5QNI7)
  D-glyceraldehyde 3-phosphate + phosphate + NAD(+) = (2R)-3-phospho-glyceroyl phosphate + NADH + H(+) [RHEA:10300]
  D-glyceraldehyde 3-phosphate + phosphate + NADP(+) = (2R)-3-phospho-glyceroyl phosphate + NADPH + H(+) [RHEA:10296]
Step 2 of 5: phosphoglycerate kinase (EC 2.7.2.3). Genes: pgk (SY89_01262, A0A0P7I1E1), pgk (SAMN05216277_1044, A0A1I5QNF5)
  (2R)-3-phosphoglycerate + ATP = (2R)-3-phospho-glyceroyl phosphate + ADP [RHEA:14801]
Step 3 of 5: phosphoglycerate mutase (2,3-diphosphoglycerate-dependent) (EC 5.4.2.11); phosphoglycerate mutase (2,3-diphosphoglycerate-independent) (EC 5.4.2.12). Genes: gpmI (SAMN05216277_105232, A0A1I5S1F2)
  (2R)-2-phosphoglycerate = (2R)-3-phosphoglycerate [RHEA:15901]
Step 4 of 5: phosphopyruvate hydratase (EC 4.2.1.11). Genes: eno (SY89_02577, A0A0P7FX67), eno (SAMN05216277_101151, A0A1I5M8C2)
  (2R)-2-phosphoglycerate = phosphoenolpyruvate + H2O [RHEA:10164]

Not placed at a step:
Other members. Genes: SY89_00946 (A0A0P7GNG8), SY89_00947 (A0A0P7HUA4)

Pathway: glycolysis (carbohydrate degradation) in Halolamina pelagica.
